Organism: Coccomyxa subellipsoidea C-169
Source: CsubellipsoideaCyc 1.0 (computationally predicted pathway/genome database)

Reaction steps:
1. GTP + 2 hydroxyl radical => 8-oxo-GTP + H2O (spontaneous)
2. 8-oxo-GTP + H2O => H+ + 8-oxo-GMP + diphosphate (EC 3.6.1)
   no enzyme is linked to this step in the database
3. dGTP + 2 hydroxyl radical => 8-oxo-dGTP + H2O (spontaneous)
4. 8-oxo-dGTP + H2O => H+ + 8-oxo-dGMP + diphosphate (EC 3.6.1.55)
   enzyme: 8-oxo-dGTP diphosphatase, encoded by 36833; evidence: computational

Genes (1): 36833

This is the pathway oxidized GTP and dGTP detoxification

Identifier: PWY-6502
Synonyms: 8-oxo-(d)GTP detoxification; oxidized guanosine triphosphate and deoxyguanosine triphosphate detoxification; 8-oxo-7,8-dihydro-guanosine-triphosphate and 8-oxo-7,8-dihydro-deoxyguanosine-triphosphate
Pathway class: Metabolic Clusters; Detoxification
Evidence: computational

Summary:
Supporting evidence for this pathway in Coccomyxa subellipsoidea C-169: This pathway is on the list of Accept-If-Predicted Pathways, which includes pathways that are present widely throughout the plant kingdom. 

Summary from MetaCyc:

General background

Maintenance of genomic and transcriptomic integrity is a vital goal of all organisms. Cells are often subjected to reactive oxygen species (ROS), such as hydroxyl radical, that can arise from due to oxidative stress, ionizing radiation, and certain aspects of normal cellular metabolism. These ROS can modify nucletide bases and cause problems during DNA replication and RNA transcription. This damage can occur on free nucleotides or in the context of DNA or RNA macromolecules. Organisms have evolved several strategies for trying to combat the damage that can be caused by oxidative stress, including this pathway that is involved in eliminating a source of potentially mutagenic nucleotides before they can be used for DNA replication or mRNA transcription.

Oxidation of the free GTP and dGTP can occur spontaneously in cells when a hydroxyl radical attacks the C8 position of the purine base guanine [PMID 16863995]. If the 8-oxo-dGTP is incorporated into DNA, it can pair with a C or an A and lead to G:C ->T:A or A:T -> C:G transversions respectively, although the A:T to C:G transversion seems to be more common in vivo ([PMID 1309939]). Similarly, an 8-oxo-GTP can be incorrectly incorporated opposite an adenosine residue during RNA transcription [PMID 17804481]. To prevent these errors, a Nudix hydrolase acts to remove a pyrophophate group from the oxidized nucelotides, thus, rendering them incompetent for incorporation into DNA or RNA. It is important to note that there is evidence from humans that 8-oxo-dGMP cannot be re-phosphorylated by the guanylate kinase enzyme [PMID 7819228]. 

Oxidized (d)GTP appears to be a potentially major source of genetic lesions. Both mutant E.coli and eukaryotes show marked increases in DNA and RNA errors when this pathway is blocked. And the errors caused by the failure of this pathway may be linked to cancer and other DNA-damage related diseases [PMID 1309939, 17804481]. 

About this pathway

The ROS-induced steps shown in this pathway occur spontaneously. The subsequent de-toxification of the damaged free nucleotides is carried out by the members of the Nudix family of hydrolases. MutT from E.coli was the first characterized protein shown to have this protective pyrophosphatase activity [PMID 9311918]. Homologs of this protein have been functionally characterized in species as distantly related as humans [PMID 1332067], the yeast S. cerevisiae [PMID 15475388], and Arabidopsis plants [PMID 15878881, 17804481] suggesting that this is a widely conserved pathway for preventing genomic and transcriptomic errors in the presence of ROS.

In humans, 8-oxo-dGMP is further degraded to 8-oxo-deoxyguanosine which can exit through the cell membrane, and end up in the urine where it is used as a diagnostic measurement of oxidative stress [PMID 7819228]. It is unclear what downstream steps are used to remove or recycle 8-oxo-GMP or 8-oxo-dGMP in other organisms.
